Peptidoglycan biosynthesis in Amycolatopsis eburnea

Class: Cell wall biogenesis. Proteins placed by automatic annotation (unreviewed entries).

Member: D-alanine--D-alanine ligase (EC 6.3.2.4). Genes: ddl (EIY87_04710, A0A3R9EX75), ddl (EIY87_36440, A0A3R9KFB9), ddl (EIY87_17895, A0A427TCE2)
  2 D-alanine + ATP = D-alanyl-D-alanine + ADP + phosphate + H(+) [RHEA:11224]
Member: UDP-N-acetylmuramate dehydrogenase (EC 1.3.1.98). Genes: murB (EIY87_01015, A0A3R9E404)
  UDP-N-acetyl-alpha-D-muramate + NADP(+) = UDP-N-acetyl-3-O-(1-carboxyvinyl)-alpha-D-glucosamine + NADPH + H(+) [RHEA:12248]
Member: glutamate racemase (EC 5.1.1.3). Genes: murI (EIY87_28980, A0A3R9DWR4)
  L-glutamate = D-glutamate [RHEA:12813]
Member: UDP-N-acetylmuramoyl-L-alanine--D-glutamate ligase (EC 6.3.2.9). Genes: murD (EIY87_36485, A0A3R9F4N1)
  UDP-N-acetyl-alpha-D-muramoyl-L-alanine + D-glutamate + ATP = UDP-N-acetyl-alpha-D-muramoyl-L-alanyl-D-glutamate + ADP + phosphate + H(+) [RHEA:16429]
Member: UDP-N-acetylglucosamine 1-carboxyvinyltransferase (EC 2.5.1.7). Genes: murA (EIY87_28660, A0A3R9F6L5)
  phosphoenolpyruvate + UDP-N-acetyl-alpha-D-glucosamine = UDP-N-acetyl-3-O-(1-carboxyvinyl)-alpha-D-glucosamine + phosphate [RHEA:18681]
Member: UDP-N-acetylmuramate--L-alanine ligase (EC 6.3.2.8). Genes: murC (EIY87_36470, A0A3R9EK43)
  UDP-N-acetyl-alpha-D-muramate + L-alanine + ATP = UDP-N-acetyl-alpha-D-muramoyl-L-alanine + ADP + phosphate + H(+) [RHEA:23372]
Member: UDP-N-acetylmuramoyl-L-alanyl-D-glutamate--2,6-diaminopimelate ligase (EC 6.3.2.13). Genes: murE (EIY87_36500, A0A3R9F3X1)
  UDP-N-acetyl-alpha-D-muramoyl-L-alanyl-D-glutamate + meso-2,6-diaminopimelate + ATP = UDP-N-acetyl-alpha-D-muramoyl-L-alanyl-gamma-D-glutamyl-meso-2,6-diaminopimelate + ADP + phosphate + H(+) [RHEA:23676]
Member: UDP-N-acetylmuramoyl-tripeptide--D-alanyl-D-alanine ligase (EC 6.3.2.10). Genes: murF (EIY87_36495, A0A3R9F0C0)
  D-alanyl-D-alanine + UDP-N-acetyl-alpha-D-muramoyl-L-alanyl-gamma-D-glutamyl-meso-2,6-diaminopimelate + ATP = UDP-N-acetyl-alpha-D-muramoyl-L-alanyl-gamma-D-glutamyl-meso-2,6-diaminopimeloyl-D-alanyl-D-alanine + ADP + phosphate + H(+) [RHEA:28374]
Member: phospho-N-acetylmuramoyl-pentapeptide-transferase (EC 2.7.8.13). Genes: mraY (EIY87_36490, A0A3R9DD41)
  UDP-N-acetyl-alpha-D-muramoyl-L-alanyl-gamma-D-glutamyl-meso-2,6-diaminopimeloyl-D-alanyl-D-alanine + di-trans,octa-cis-undecaprenyl phosphate = di-trans,octa-cis-undecaprenyl diphospho-N-acetyl-alpha-D-muramoyl-L-alanyl-D-glutamyl-meso-2,6-diaminopimeloyl-D-alanyl-D-alanine + UMP [RHEA:28386]
Member: undecaprenyldiphospho-muramoylpentapeptide beta-N-acetylglucosaminyltransferase (EC 2.4.1.227). Genes: murG (EIY87_36475, A0A3R9DTR4)
  di-trans,octa-cis-undecaprenyl diphospho-N-acetyl-alpha-D-muramoyl-L-alanyl-D-glutamyl-meso-2,6-diaminopimeloyl-D-alanyl-D-alanine + UDP-N-acetyl-alpha-D-glucosamine = di-trans,octa-cis-undecaprenyl diphospho-[N-acetyl-alpha-D-glucosaminyl-(1->4)]-N-acetyl-alpha-D-muramoyl-L-alanyl-D-glutamyl-meso-2,6-diaminopimeloyl-D-alanyl-D-alanine + UDP + H(+) [RHEA:31227]
Member: lipid II isoglutaminyl synthase (glutamine-hydrolyzing) (EC 6.3.5.13); glutaminase (EC 3.5.1.2). Genes: gatD (EIY87_13980, A0A3R9E427)
  beta-D-GlcNAc-(1->4)-Mur2Ac(oyl-L-Ala-gamma-D-Glu-L-Lys-D-Ala-D-Ala)-di-trans,octa-cis-undecaprenyl diphosphate + L-glutamine + ATP + H2O = beta-D-GlcNAc-(1->4)-Mur2Ac(oyl-L-Ala-D-isoglutaminyl-L-Lys-D-Ala-D-Ala)-di-trans,octa-cis-undecaprenyl diphosphate + L-glutamate + ADP + phosphate + H(+) [RHEA:57928]
  L-glutamine + H2O = L-glutamate + NH4(+) [RHEA:15889]
Member: lipid II isoglutaminyl synthase (glutamine-hydrolyzing) (EC 6.3.5.13). Genes: murT (EIY87_13985, A0A3R9FPS1)
  beta-D-GlcNAc-(1->4)-Mur2Ac(oyl-L-Ala-gamma-D-Glu-L-Lys-D-Ala-D-Ala)-di-trans,octa-cis-undecaprenyl diphosphate + L-glutamine + ATP + H2O = beta-D-GlcNAc-(1->4)-Mur2Ac(oyl-L-Ala-D-isoglutaminyl-L-Lys-D-Ala-D-Ala)-di-trans,octa-cis-undecaprenyl diphosphate + L-glutamate + ADP + phosphate + H(+) [RHEA:57928]
  beta-D-GlcNAc-(1->4)-Mur2Ac(oyl-L-Ala-gamma-D-Glu-L-Lys-D-Ala-D-Ala)-di-trans,octa-cis-undecaprenyl diphosphate + ATP = beta-D-GlcNAc-(1->4)-Mur2Ac(oyl-L-Ala-gamma-D-O-P-Glu-L-Lys-D-Ala-D-Ala)-di-trans,octa-cis-undecaprenyl diphosphate + ADP [RHEA:59488]
  beta-D-GlcNAc-(1->4)-Mur2Ac(oyl-L-Ala-gamma-D-O-P-Glu-L-Lys-D-Ala-D-Ala)-di-trans,octa-cis-undecaprenyl diphosphate + NH4(+) = beta-D-GlcNAc-(1->4)-Mur2Ac(oyl-L-Ala-D-isoglutaminyl-L-Lys-D-Ala-D-Ala)-di-trans,octa-cis-undecaprenyl diphosphate + phosphate + H(+) [RHEA:57932]
Other members. Genes: EIY87_31505 (A0A3R9F4N0), EIY87_32565 (A0A427T0R9), EIY87_15580 (A0A427TBB0), EIY87_11040 (A0A427TE91), EIY87_07625 (A0A427TII7), EIY87_01010 (A0A427TMP7), EIY87_01450 (A0A427TMV4)
